Organism: Triticum turgidum
Source: MapMan bin assignment (PLAZA 5.0)

Subunit (2):
TRITD4Bv1G024020, TRITD5Bv1G067050

Subunit beta (2):
TRITD6Av1G006880, TRITD6Bv1G010090

MapMan bin: Amino acid metabolism > degradation > branched-chain amino acid > branched-chain alpha-keto acid dehydrogenase complex > E1 2-oxoisovalerate dehydrogenase subcomplex
Identifier: 4.2.7.2.1
Parent bin: Amino acid metabolism > degradation > branched-chain amino acid > branched-chain alpha-keto acid dehydrogenase complex
Child terms with annotated genes: Amino acid metabolism > degradation > branched-chain amino acid > branched-chain alpha-keto acid dehydrogenase complex > E1 2-oxoisovalerate dehydrogenase subcomplex > subunit alpha (2); Amino acid metabolism > degradation > branched-chain amino acid > branched-chain alpha-keto acid dehydrogenase complex > E1 2-oxoisovalerate dehydrogenase subcomplex > subunit beta (2)
